NAD(+) biosynthesis in Knoellia remsis

Class: Cofactor biosynthesis. Proteins placed by automatic annotation (unreviewed entries).

Sub-pathway: iminoaspartate from L-aspartate (oxidase route)
Step 1 of 1: L-aspartate oxidase (EC 1.4.3.16). Genes: BCF74_11043 (A0A2T0UN33)
  L-aspartate + O2 = iminosuccinate + H2O2 [RHEA:25876]

Sub-pathway: nicotinate D-ribonucleotide from nicotinate
Step 1 of 1: nicotinate phosphoribosyltransferase (EC 6.3.4.21). Genes: BCF74_10231 (A0A2T0UZ38)
  5-phospho-alpha-D-ribose 1-diphosphate + nicotinate + ATP + H2O = nicotinate beta-D-ribonucleotide + ADP + phosphate + diphosphate [RHEA:36163]

Sub-pathway: quinolinate from L-kynurenine
Step 2 of 3: kynureninase (EC 3.7.1.3). Genes: BCF74_11851 (A0A2T0UFL1)
  3-hydroxy-L-kynurenine + H2O = 3-hydroxyanthranilate + L-alanine + H(+) [RHEA:25143]
  L-kynurenine + H2O = anthranilate + L-alanine + H(+) [RHEA:16813]

Sub-pathway: quinolinate from iminoaspartate
Step 1 of 1: quinolinate synthase (EC 2.5.1.72). Genes: nadA (BCF74_104116, A0A2T0UXM9)
  iminosuccinate + dihydroxyacetone phosphate = quinolinate + phosphate + 2 H2O + H(+) [RHEA:25888]

Sub-pathway: nicotinate D-ribonucleotide from quinolinate
Step 1 of 1: nicotinate-nucleotide diphosphorylase (carboxylating) (EC 2.4.2.19). Genes: BCF74_11044 (A0A2T0UN86)
  nicotinate beta-D-ribonucleotide + CO2 + diphosphate = quinolinate + 5-phospho-alpha-D-ribose 1-diphosphate + 2 H(+) [RHEA:12733]

Sub-pathway: deamido-NAD(+) from nicotinate D-ribonucleotide
Step 1 of 1: nicotinate-nucleotide adenylyltransferase (EC 2.7.7.18). Genes: nadD (BCF74_12539, A0A2T0U882)
  nicotinate beta-D-ribonucleotide + ATP + H(+) = deamido-NAD(+) + diphosphate [RHEA:22860]

Sub-pathway: NAD(+) from deamido-NAD(+) (L-Gln route)
Step 1 of 1: NAD(+) synthase (glutamine-hydrolyzing) (EC 6.3.5.1). Genes: nadE (BCF74_11722, A0A2T0UGS0)
  deamido-NAD(+) + L-glutamine + ATP + H2O = L-glutamate + AMP + diphosphate + NAD(+) + H(+) [RHEA:24384]
